Carbohydrate-active enzymes of one genome, by CAZy family (locus or protein name [GenBank protein]).
Glycoside Hydrolases (GH) in 36 proteins; GlycosylTransferases (GT) in 30 proteins; Polysaccharide Lyases (PL) in 12 proteins; Carbohydrate Esterases (CE) in 6 proteins; Carbohydrate-Binding Modules (CBM) in 10 proteins

GH1
  RFN81_15995 (AscB) [WWO41482.1]
  RFN81_08420 (AscB) [WWO43436.1]
  RFN81_17725 [WWO41784.1]
GH3
  RFN81_08205 (NagZ) [WWO43395.1]
  RFN81_06840 (BglX) [WWO43153.1]
GH5+CBM3
  RFN81_08700 [WWO43718.1]
GH12
  RFN81_06625 [WWO43114.1]
GH23
  RFN81_13160 (MltF) [WWO40971.1]
  RFN81_14335 [WWO41177.1]
  RFN81_03840 (MltC) [WWO42629.1]
  RFN81_15365 (SltY) [WWO41367.1]
GH23+CBM50+CBM50
  RFN81_13625 (MltD) [WWO41050.1]
GH28
  RFN81_06250 [WWO43048.1]
  RFN81_04785 [WWO42797.1]
  RFN81_04365 [WWO42723.1]
GH31
  RFN81_08665 [WWO43481.1]
GH32
  RFN81_02475 [WWO42392.1]
GH33
  RFN81_14720 [WWO41249.1]
GH42
  RFN81_05420 [WWO42903.1]
GH53
  RFN81_05425 [WWO42904.1]
GH53+CBM13
  RFN81_03125 [WWO42505.1]
GH65
  RFN81_16010 [WWO41485.1]
GH73
  RFN81_10960 (FlgJ) [WWO40591.1]
GH77
  RFN81_17490 (MalQ) [WWO41741.1]
GH102
  RFN81_04020 (MltA) [WWO42659.1]
GH103
  RFN81_04320 (MltB) [WWO42714.1]
GH105
  RFN81_13800 [WWO41079.1]
  RFN81_08775 [WWO43500.1]
GH186
  RFN81_07970 [WWO43714.1]
GHnc
  RFN81_05910 [WWO43690.1]
  RFN81_03005 [WWO42484.1]
  RFN81_05995 [WWO43004.1]
  RFN81_08090 (MltG) [WWO43372.1]
GT1
  RFN81_15890 [WWO41463.1]
GT2
  RFN81_07975 (MdoH) [WWO43349.1]
  RFN81_10845 [WWO40570.1]
  RFN81_18595 (PgaC) [WWO41945.1]
  RFN81_06465 [WWO43088.1]
  RFN81_06455 [WWO43086.1]
GT4
  RFN81_06475 [WWO43090.1]
  RFN81_17290 [WWO41704.1]
  RFN81_17280 (WaaB) [WWO41702.1]
GT5
  RFN81_17410 (GlgA) [WWO41727.1]
GT8
  RFN81_17275 [WWO41701.1]
GT9
  RFN81_17305 (RfaC) [WWO41707.1]
  RFN81_17295 (RfaQ) [WWO41705.1]
  RFN81_17310 (RfaF) [WWO41708.1]
GT19
  RFN81_04180 (LpxB) [WWO42690.1]
GT26
  RFN81_01925 (WecG) [WWO42300.1]
GT28
  RFN81_14955 (MurG) [WWO41292.1]
GT30
  RFN81_17260 (WaaA) [WWO41698.1]
GT35
  RFN81_17415 (GlgP) [WWO41728.1]
GT51
  RFN81_16965 (MrcA) [WWO41647.1]
  RFN81_13480 (MrcB) [WWO41026.1]
  RFN81_01350 (MtgA) [WWO42195.1]
GT52
  RFN81_12955 [WWO40935.1]
GT56
  RFN81_01915 [WWO42298.1]
GT73
  RFN81_17270 [WWO41700.1]
GT81
  RFN81_09450 [WWO43726.1]
GT119
  RFN81_12695 (MrdB) [WWO40891.1]
  RFN81_14960 (FtsW) [WWO41293.1]
GT120
  RFN81_01920 (WzyE) [WWO42299.1]
GT121
  RFN81_17300 [WWO41706.1]
PL1
  RFN81_16820 [WWO41621.1]
  RFN81_16825 [WWO41622.1]
PL2
  RFN81_10050 (PelW) [WWO40423.1]
  RFN81_09190 [WWO43580.1]
PL3
  RFN81_04360 (PelI) [WWO42722.1]
PL4
  RFN81_02735 [WWO42435.1]
PL9
  RFN81_18440 [WWO41917.1]
  RFN81_07745 (PelN) [WWO43713.1]
PL11
  RFN81_14825 [WWO41268.1]
PL22
  RFN81_10180 (OgL) [WWO40445.1]
PL26
  RFN81_17670 [WWO41774.1]
PL38
  RFN81_01355 [WWO42196.1]
CE4
  RFN81_15815 (PuuE) [WWO41449.1]
CE4+GH153
  RFN81_18590 (PgaB) [WWO41944.1]
CE8
  RFN81_13130 [WWO43773.1]
CE9
  RFN81_12560 (NagA) [WWO43759.1]
CE11
  RFN81_14925 (LpxC) [WWO43796.1]
CE12
  RFN81_13125 (PaeY) [WWO40966.1]
CBM32
  RFN81_03420 [WWO42559.1]
CBM48+GH13
  RFN81_17395 (GlgB) [WWO41724.1]
  RFN81_17400 (GlgX) [WWO41725.1]
CBM50
  RFN81_10385 (MepM) [WWO40482.1]
  RFN81_13700 (NlpD) [WWO41060.1]
CBM50+CBM50
  RFN81_15545 (AmiB) [WWO41400.1]
CBM63
  RFN81_09390 [WWO43614.1]

Together, these records describe Pectobacterium cacticida CFBP3628.